Organism: Microbacterium endophyticum. Proteins placed by automatic annotation (unreviewed entries).

Sub-pathway: ppGpp from GTP
Step 1 of 2: GTP diphosphokinase (EC 2.7.6.5). Genes: FHX49_002602 (A0A7W4V550)
  GTP + ATP = guanosine 3'-diphosphate 5'-triphosphate + AMP [RHEA:22088]

Pathway: ppGpp biosynthesis (purine metabolism) in Microbacterium endophyticum.
